UMP biosynthesis via salvage pathway in Acidiphilium rubrum

Class: Pyrimidine metabolism. Proteins placed by automatic annotation (unreviewed entries).

Sub-pathway: UMP from uracil
Step 1 of 1: uracil phosphoribosyltransferase (EC 2.4.2.9). Genes: upp (SAMN05421828_105145, A0A8G2FFR8)
  UMP + diphosphate = 5-phospho-alpha-D-ribose 1-diphosphate + uracil [RHEA:13017]
